Organism: Acidianus infernus. Proteins placed by automatic annotation (unreviewed entries).

Sub-pathway: (S)-tetrahydrodipicolinate from L-aspartate
Step 1 of 4: aspartate kinase (EC 2.7.2.4). Genes: D1867_01360 (A0A6A9QFC9)
  L-aspartate + ATP = 4-phospho-L-aspartate + ADP [RHEA:23776]

Sub-pathway: LL-2,6-diaminopimelate from (S)-tetrahydrodipicolinate (succinylase route)
Step 3 of 3: succinyl-diaminopimelate desuccinylase (EC 3.5.1.18). Genes: D1867_06470 (A0A6A9QFF3), D1867_07795 (A0A6A9QFR5)
  N-succinyl-(2S,6S)-2,6-diaminopimelate + H2O = (2S,6S)-2,6-diaminopimelate + succinate [RHEA:22608]

Pathway: L-lysine biosynthesis via DAP pathway (amino-acid biosynthesis) in Acidianus infernus.
